# Aminobenzoate degradation - Pseudomonas cucumis
KEGG pathway pcuc00627
Organism: Pseudomonas cucumis (Prokaryotes > Bacteria > other Gammaproteobacteria > Pseudomonas)
Projected from a reference pathway through KEGG orthologs, so not all of it need apply to this organism.
Only part of this genome's gene assignments is listed here.
Class: Metabolism > Xenobiotics biodegradation and metabolism

Reactions:
- 4-Hydroxy-3-methoxy-benzaldehyde => Vanillate. 4-Hydroxy-3-methoxy-benzaldehyde + NAD+ + H2O <=> Vanillate + NADH + H+ (R05699, EC 1.2.1.67). Catalysed by vanillin dehydrogenase: PSH97_15395.
- Vanillate => 3,4-Dihydroxybenzoate. Vanillate + Oxygen + NADH + H+ <=> 3,4-Dihydroxybenzoate + NAD+ + H2O + Formaldehyde (R05274, EC 1.14.13.82). Catalysed by vanillate monooxygenase: PSH97_15370.
- 4-Hydroxybenzaldehyde => 4-Hydroxybenzoate. 4-Hydroxybenzaldehyde + NAD+ + H2O <=> 4-Hydroxybenzoate + NADH + H+ (R01293, EC 1.2.1.28). Catalysed by benzaldehyde dehydrogenase (NAD): PSH97_15445.
- Links Ferulate and Feruloyl-CoA. Ferulate + CoA + ATP <=> Feruloyl-CoA + Products of ATP breakdown (R05744, EC 6.2.1.34). Catalysed by trans-feruloyl-CoA synthase: PSH97_15390.
- Benzaldehyde => Benzoate. Benzaldehyde + NAD+ + H2O <=> Benzoate + NADH + H+ (R01419, EC 1.2.1.28). Catalysed by benzaldehyde dehydrogenase (NAD): PSH97_15445.
- Phenol => 4-Hydroxybenzoate. 4-Hydroxybenzoate <=> Phenol + CO2 (R01238, EC 4.1.1.61). Catalysed by flavin prenyltransferase: ubiX (PSH97_24590).
- Crotonoyl-CoA => (S)-3-Hydroxybutanoyl-CoA. (S)-3-Hydroxybutanoyl-CoA <=> Crotonoyl-CoA + H2O (R03026, EC 4.2.1.17). Catalysed by enoyl-CoA hydratase: PSH97_14430.
- Benzonitrile => Benzoate. Benzonitrile + 2 H2O <=> Benzoate + Ammonia (R05591, EC 3.5.5.1). Catalysed by nitrilase: PSH97_13435.
- Benzamide => Benzoate. Benzamide + H2O <=> Benzoate + Ammonia (R05590, EC 3.5.1.4). Catalysed by amidase: PSH97_11875.

Other genes on the map:
- PSH97_15400: p-hydroxycinnamoyl CoA hydratase\/lyase [K18383; EC 4.1.2.61]
